Glycerophospholipid metabolism in Candidatus Erwinia dacicola

Class: Membrane lipid metabolism. Proteins placed by automatic annotation (unreviewed entries).

Member: glycerol-3-phosphate dehydrogenase [NAD(P)(+)] (EC 1.1.1.94); glycerol-3-phosphate dehydrogenase (NAD(+)) (EC 1.1.1.8). Genes: gpsA (ACZ87_01400, A0A328TNG7)
  sn-glycerol 3-phosphate + NAD(+) = dihydroxyacetone phosphate + NADH + H(+) [RHEA:11092]
  sn-glycerol 3-phosphate + NADP(+) = dihydroxyacetone phosphate + NADPH + H(+) [RHEA:11096]
